ADP-L-glycero-beta-D-manno-heptose biosynthesis in Methylophilus medardicus

Class: Nucleotide-sugar biosynthesis. Proteins placed by automatic annotation (unreviewed entries).

Sub-pathway: ADP-L-glycero-beta-D-manno-heptose from D-glycero-beta-D-manno-heptose 7-phosphate
Step 1 of 4: D-glycero-beta-D-manno-heptose-7-phosphate kinase (EC 2.7.1.167); D-glycero-beta-D-manno-heptose 1-phosphate adenylyltransferase (EC 2.7.7.70). Genes: hldE (FIU01_08225, A0A5B8CT64)
  D-glycero-beta-D-manno-heptose 7-phosphate + ATP = D-glycero-beta-D-manno-heptose 1,7-bisphosphate + ADP + H(+) [RHEA:27473]
  D-glycero-beta-D-manno-heptose 1-phosphate + ATP + H(+) = ADP-D-glycero-beta-D-manno-heptose + diphosphate [RHEA:27465]
Step 4 of 4: ADP-glyceromanno-heptose 6-epimerase (EC 5.1.3.20). Genes: rfaD (FIU01_08215, A0A5B8CT65)
  ADP-D-glycero-beta-D-manno-heptose = ADP-L-glycero-beta-D-manno-heptose [RHEA:17577]
